Organism: Streptomyces dysideae. Proteins placed by automatic annotation (unreviewed entries).

Member: L-histidine N(alpha)-methyltransferase (EC 2.1.1.44). Genes: egtD (AQJ91_30615, A0A101UV85)
  L-histidine + 3 S-adenosyl-L-methionine = hercynine + 3 S-adenosyl-L-homocysteine + 3 H(+) [RHEA:38471]
Member: gamma-glutamyl hercynylcysteine S-oxide synthase (EC 1.14.99.50). Genes: egtB (AQJ91_30605, A0A101UV75)
  gamma-L-glutamyl-L-cysteine + hercynine + O2 = gamma-L-glutamyl-hercynylcysteine S-oxide + H2O [RHEA:42672]
Member: gamma-glutamyl hercynylcysteine S-oxide hydrolase (EC 3.5.1.118). Genes: egtC (AQJ91_30610, A0A117RYX9)
  gamma-L-glutamyl-hercynylcysteine S-oxide + H2O = S-(hercyn-2-yl)-L-cysteine S-oxide + L-glutamate [RHEA:42684]

Pathway: ergothioneine biosynthesis (amino-acid biosynthesis) in Streptomyces dysideae.
